Minicystis-rosea (paromita98/RECONSTRUCTION-OF-GENOME-SCALE-METABOLIC-MODEL): purine nucleobases degradation II (anaerobic)
Organism: Minicystis rosea
19 reactions and 7 genes.

- ATP + Acetate <-> ADP + Acetylphosphate in the cytosol. ATP:acetate phosphotransferase (EC 2.7.2.15, 2.7.2.1), no gene assigned.
- Phosphate + Acetyl-CoA <-> CoA + Acetylphosphate in the cytosol. acetyl-CoA:phosphate acetyltransferase (EC 2.3.1.8), no gene assigned.
- NADP + 5-10-Methylenetetrahydrofolate <-> NADPH + 5-10-Methenyltetrahydrofolate in the cytosol. 5,10-methylenetetrahydrofolate:NADP+ oxidoreductase (EC 1.5.1.5), encoded by NZ_CP016211_1_5527984_5528820.
- H2O + 5-10-Methenyltetrahydrofolate <-> H+ + 10-Formyltetrahydrofolate in the cytosol. 5,10-Methenyltetrahydrofolate 5-hydrolase(decyclizing) (EC 3.5.4.9), encoded by NZ_CP016211_1_5527996_5528826.
- H2O + 10-Formyltetrahydrofolate -> H+ + Formate + Tetrahydrofolate in the cytosol. 10-Formyltetrahydrofolate amidohydrolase (EC 3.5.1.10), no gene assigned.
- H2O + Glycine + 5-10-Methylenetetrahydrofolate <-> L-Serine + Tetrahydrofolate in the cytosol. 5,10-Methylenetetrahydrofolate:glycine hydroxymethyltransferase (EC 2.1.2.1), encoded by NZ_CP016211_1_8272502_8273758.
- L-Serine -> Pyruvate + NH3 in the cytosol. L-serine ammonia-lyase (EC 4.3.1.17, 4.2.1.13), no gene assigned.
- CO2 + H+ + Acetyl-CoA + 2 Reducedferredoxin <-> Pyruvate + CoA + 2 Oxidizedferredoxin in the cytosol. pyruvate ferredoxin oxidoreductase (EC 1.2.7.1, 1.2.7.2), no gene assigned.
- Pyruvate + 2 H+ + CoA + FMN -> CO2 + Acetyl-CoA + FMNH2 in the cytosol. PDH2 (EC 1.2.7.1, 1.2.7.2), no gene assigned.
- CoA + 2-Oxobutyrate + 2 Oxidizedferredoxin -> CO2 + H+ + Propionyl-CoA + 2 Reducedferredoxin in the cytosol. 2-oxobutanoate:ferredoxin 2-oxidoreductase (CoA-propionylating) (EC 1.2.7.1, 1.2.7.2), no gene assigned.
- L-Serine <-> H2O + Dehydroalanine in the cytosol. L-Serine hydro-lyase (deaminating) (EC 4.3.1.17, 4.2.1.13), no gene assigned.
- H2O + Dehydroalanine -> Pyruvate + NH3 in the cytosol. 2-Aminoacrylate aminohydrolase (EC 4.3.1.17, 4.2.1.13), no gene assigned.
- L-Serine + H4MPT -> H2O + Glycine + 5,10-Methylenetetrahydromethanopterin in the cytosol. 5,10-methylenetetrahydromethanopterin:glycine hydroxymethyltransferase (EC 2.1.2.1), encoded by NZ_CP016211_1_8272502_8273758.
- Glycine + 5-Formiminotetrahydrofolate <-> Tetrahydrofolate + Formiminoglycine in the cytosol. 5-Formiminotetrahydrofolate:glycine N-formiminotransferase (EC 2.1.2.4), no gene assigned.
- H+ + H2O + Guanine -> NH3 + XAN in the cytosol. Guanine aminohydrolase (EC 3.5.4.3), encoded by NZ_CP016211_1_6796744_6797817.
- H2O + NAD + HYXN <-> H+ + NADH + XAN in the cytosol. hypoxanthine:NAD+ oxidoreductase (EC 1.17.1.4, 1.1.1.204), encoded by NZ_CP016211_1_11431997_11434216 or NZ_CP016211_1_12475762_12473582 or NZ_CP016211_1_14297554_14296148.
- H2O + NAD + XAN <-> H+ + NADH + Urate in the cytosol. xanthine:NAD+ oxidoreductase (EC 1.17.1.4, 1.1.1.204), encoded by NZ_CP016211_1_11431997_11434216 or NZ_CP016211_1_12475762_12473582.
- 2 H+ + 5-Formiminotetrahydrofolate -> NH3 + 5-10-Methenyltetrahydrofolate in the cytosol. 5-Formiminotetrahydrofolate ammonia-lyase (cyclizing) (EC 4.3.1.4), no gene assigned.
- H2O + Aminoimidazole <-> H+ + NH3 + Imidazolone in the cytosol. 4-aminoimidazole aminohydrolase (EC 3.5.4.8), no gene assigned.

Genes: NZ_CP016211_1_8272502_8273758, NZ_CP016211_1_5527984_5528820, NZ_CP016211_1_5527996_5528826, NZ_CP016211_1_6796744_6797817, NZ_CP016211_1_11431997_11434216, NZ_CP016211_1_12475762_12473582, NZ_CP016211_1_14297554_14296148